Organism: Manihot esculenta
Source: MapMan bin assignment (MapMan store resource 540)

Phosphatase (2):
LOC110621875, manes.s030900

Monophosphatase (1):
- manes.16g059400

5-phosphatase activities (19):
LOC110602181, LOC110602469, LOC110602653, LOC110605504, LOC110605676, LOC110606767, LOC110609323, LOC110610809, LOC110615826, LOC110615968, LOC110620335, LOC110620946, LOC110623417, LOC110624593, LOC110628061, LOC110628117, LOC110630557, manes.05g136600, manes.s097500

Phosphoinositide 3-phosphatase (2):
- LOC110627342 (phosphatidylinositol 3,4,5-trisphosphate 3-phosphatase and protein-tyrosine-phosphatase PTEN2A)
- LOC110624740 (phosphatidylinositol 3,4,5-trisphosphate 3-phosphatase and protein-tyrosine-phosphatase PTEN2A)

Phosphatase (1):
LOC110624741

SAC phosphoinositide phosphatase activities (10):
- LOC110621780 (phosphoinositide phosphatase SAC8)
- LOC110613527 (phosphoinositide phosphatase SAC2)
- LOC110626445 (phosphoinositide phosphatase SAC2)
- LOC110609110 (phosphatidylinositol-3-phosphatase SAC1)
- LOC110603673 (phosphoinositide phosphatase SAC3)
- LOC110604931 (phosphoinositide phosphatase SAC6)
- manes.11g014500
- LOC110607534 (phosphoinositide phosphatase SAC6)
- LOC110604462 (phosphoinositide phosphatase SAC6)
- LOC110612303 (phosphoinositide phosphatase SAC3)

Phospholipase C (7):
- LOC110608574 (phosphoinositide phospholipase C 5)
- LOC110608625 (phosphoinositide phospholipase C 2)
- LOC110610146 (phosphoinositide phospholipase C 4)
- LOC110613893 (phosphoinositide phospholipase C 2)
- LOC110620987 (phosphoinositide phospholipase C 4)
- LOC110624649 (phosphoinositide phospholipase C 6)
- LOC110624891 (phosphoinositide phospholipase C 2)

MapMan bin: Multi-process regulation > phosphatidylinositol and inositol phosphate system > degradation
Identifier: 27.6.2
Parent bin: Multi-process regulation > phosphatidylinositol and inositol phosphate system
Child terms with annotated genes: Multi-process regulation > phosphatidylinositol and inositol phosphate system > degradation > myo-inositol-1-phosphate phosphatase (2); Multi-process regulation > phosphatidylinositol and inositol phosphate system > degradation > inositol-phosphate monophosphatase (IMPL) (1); Multi-process regulation > phosphatidylinositol and inositol phosphate system > degradation > 5-phosphatase activities (19); Multi-process regulation > phosphatidylinositol and inositol phosphate system > degradation > phosphoinositide 3-phosphatase (PTEN) (2); Multi-process regulation > phosphatidylinositol and inositol phosphate system > degradation > phosphatidylinositol 3-phosphate phosphatase (MTM) (1); Multi-process regulation > phosphatidylinositol and inositol phosphate system > degradation > SAC phosphoinositide phosphatase activities (10); Multi-process regulation > phosphatidylinositol and inositol phosphate system > degradation > phosphatidylinositol phospholipase C (PI-PLC) (7)
